Phenylalanine, tyrosine and tryptophan biosynthesis - Pseudoalteromonas maricaloris DSM 15914
KEGG pathway pmaz00400
Organism: Pseudoalteromonas maricaloris DSM 15914 (Prokaryotes > Bacteria > other Gammaproteobacteria > Pseudoalteromonas)
The steps and any description are KEGG's general ones. This genome's genes are matched to them by orthology.
Class: Metabolism > Amino acid metabolism

## Shikimate pathway, phosphoenolpyruvate + erythrose-4P => chorismate (module M00022, complete in this genome)
(1) Phosphoenolpyruvate + D-Erythrose 4-phosphate => 2-Dehydro-3-deoxy-D-arabino-heptonate 7-phosphate. Phosphoenolpyruvate + D-Erythrose 4-phosphate + H2O <=> 2-Dehydro-3-deoxy-D-arabino-heptonate 7-phosphate + Orthophosphate (R01826, EC 2.5.1.54). Catalysed by 3-deoxy-7-phosphoheptulonate synthase: R5H13_21450.
(2) 2-Dehydro-3-deoxy-D-arabino-heptonate 7-phosphate => 3-Dehydroquinate. 2-Dehydro-3-deoxy-D-arabino-heptonate 7-phosphate <=> 3-Dehydroquinate + Orthophosphate (R03083, EC 4.2.3.4). Catalysed by 3-dehydroquinate synthase: aroB (R5H13_01810).
(3) 3-Dehydroquinate <=> 3-Dehydroshikimate. 3-Dehydroquinate <=> 3-Dehydroshikimate + H2O (R03084, EC 4.2.1.10). Catalysed by 3-dehydroquinate dehydratase II: aroQ (R5H13_02255).
(4) 3-Dehydroshikimate <=> Shikimate. Shikimate + NADP+ <=> 3-Dehydroshikimate + NADPH + H+ (R02413, EC 1.1.1.25). Catalysed by shikimate dehydrogenase: aroE (R5H13_00145).
(5) Shikimate => Shikimate 3-phosphate. ATP + Shikimate <=> ADP + Shikimate 3-phosphate (R02412, EC 2.7.1.71). Catalysed by shikimate kinase: aroK (R5H13_01805).
(6) Shikimate 3-phosphate <=> 5-O-(1-Carboxyvinyl)-3-phosphoshikimate. Phosphoenolpyruvate + Shikimate 3-phosphate <=> Orthophosphate + 5-O-(1-Carboxyvinyl)-3-phosphoshikimate (R03460, EC 2.5.1.19). Catalysed by 3-phosphoshikimate 1-carboxyvinyltransferase: aroA (R5H13_08980).
(7) 5-O-(1-Carboxyvinyl)-3-phosphoshikimate => Chorismate. 5-O-(1-Carboxyvinyl)-3-phosphoshikimate <=> Chorismate + Orthophosphate (R01714, EC 4.2.3.5). Catalysed by chorismate synthase: aroC (R5H13_12455).

## Tryptophan biosynthesis, chorismate => tryptophan (module M00023, complete in this genome)
(1) Chorismate => Anthranilate. Chorismate + Ammonia <=> Anthranilate + Pyruvate + H2O (R00985, EC 4.1.3.27). Catalysed by anthranilate synthase component I: R5H13_10645; anthranilate synthase component II: R5H13_01850, R5H13_10650. Alternatively: Chorismate + L-Glutamine <=> Anthranilate + Pyruvate + L-Glutamate (R00986, EC 4.1.3.27). Catalysed by anthranilate synthase component I: R5H13_10645; anthranilate synthase component II: R5H13_01850, R5H13_10650.
(2) Anthranilate <=> N-(5-Phospho-D-ribosyl)anthranilate. N-(5-Phospho-D-ribosyl)anthranilate + Diphosphate <=> Anthranilate + 5-Phospho-alpha-D-ribose 1-diphosphate (R01073, EC 2.4.2.18). Catalysed by anthranilate phosphoribosyltransferase: trpD (R5H13_10655).
(3) N-(5-Phospho-D-ribosyl)anthranilate <=> 1-(2-Carboxyphenylamino)-1-deoxy-D-ribulose 5-phosphate (R03509, EC 5.3.1.24). Catalysed by indole-3-glycerol phosphate synthase / phosphoribosylanthranilate isomerase: trpCF (R5H13_10660).
(4) 1-(2-Carboxyphenylamino)-1-deoxy-D-ribulose 5-phosphate <=> Indoleglycerol phosphate. 1-(2-Carboxyphenylamino)-1-deoxy-D-ribulose 5-phosphate <=> Indoleglycerol phosphate + CO2 + H2O (R03508, EC 4.1.1.48). Catalysed by indole-3-glycerol phosphate synthase / phosphoribosylanthranilate isomerase: trpCF.
(5) Indoleglycerol phosphate <=> L-Tryptophan. L-Serine + Indoleglycerol phosphate <=> L-Tryptophan + D-Glyceraldehyde 3-phosphate + H2O (R02722, EC 4.2.1.20). Catalysed by tryptophan synthase alpha chain: trpA (R5H13_10670); tryptophan synthase beta chain: trpB (R5H13_10665).

## Phenylalanine biosynthesis, chorismate => phenylpyruvate => phenylalanine (module M00024, partly present)
(1) Chorismate <=> Prephenate (R01715, EC 5.4.99.5). Catalysed by chorismate mutase / prephenate dehydratase: pheA (R5H13_12545); chorismate mutase / prephenate dehydrogenase: tyrA (R5H13_12620).
(2) Prephenate => Phenylpyruvate. Prephenate <=> Phenylpyruvate + H2O + CO2 (R01373, EC 4.2.1.51). Catalysed by chorismate mutase / prephenate dehydratase: pheA.
(3) Phenylpyruvate <=> L-Phenylalanine. L-Phenylalanine + 2-Oxoglutarate <=> Phenylpyruvate + L-Glutamate (R00694, EC 2.6.1.1, 2.6.1.9). Catalysed by aspartate aminotransferase: R5H13_23700; aspartate aminotransferase: R5H13_12515; histidinol-phosphate aminotransferase: hisC (R5H13_11810), hisC (R5H13_21160).

## Tyrosine biosynthesis, chorismate => HPP => tyrosine (module M00025, partly present)
(1) Chorismate <=> Prephenate. Reaction R01715 (pheA, tyrA), as in step 1 of module M00024.
(2) Prephenate <=> 3-(4-Hydroxyphenyl)pyruvate. Prephenate + NAD+ <=> 3-(4-Hydroxyphenyl)pyruvate + CO2 + NADH + H+ (R01728, EC 1.3.1.12). Catalysed by chorismate mutase / prephenate dehydrogenase: tyrA.
(3) 3-(4-Hydroxyphenyl)pyruvate <=> L-Tyrosine. L-Tyrosine + 2-Oxoglutarate <=> 3-(4-Hydroxyphenyl)pyruvate + L-Glutamate (R00734, EC 2.6.1.1, 2.6.1.9). Catalysed by aspartate aminotransferase: R5H13_23700; aspartate aminotransferase: R5H13_12515; histidinol-phosphate aminotransferase: hisC.

## Further reactions
  L-Arogenate => L-Phenylalanine. L-Arogenate <=> L-Phenylalanine + H2O + CO2 (R00691, EC 4.2.1.51). Catalysed by chorismate mutase / prephenate dehydratase: pheA.
  Indoleglycerol phosphate <=> Indole. Indoleglycerol phosphate <=> Indole + D-Glyceraldehyde 3-phosphate (R02340, EC 4.2.1.20). Catalysed by tryptophan synthase alpha chain: trpA; tryptophan synthase beta chain: trpB.
  Indole => L-Tryptophan. L-Serine + Indole <=> L-Tryptophan + H2O (R00674, EC 4.2.1.20). Catalysed by tryptophan synthase alpha chain: trpA; tryptophan synthase beta chain: trpB.
  L-Phenylalanine => L-Tyrosine. Tetrahydrobiopterin + L-Phenylalanine + Oxygen <=> Dihydrobiopterin + L-Tyrosine + H2O (R01795, EC 1.14.16.1). Catalysed by phenylalanine-4-hydroxylase: phhA (R5H13_12310).

## Modules complete in this genome
  Shikimate pathway, phosphoenolpyruvate + erythrose-4P => chorismate (M00022)
  Tryptophan biosynthesis, chorismate => tryptophan (M00023)
